Organism: Pediococcus argentinicus. Proteins placed by automatic annotation (unreviewed entries).

Sub-pathway: sn-glycerol 3-phosphate from glycerol
Step 1 of 1: glycerol kinase (EC 2.7.1.30). Genes: glpK (IV88_GL001602, A0A0R2NJX4)
  glycerol + ATP = sn-glycerol 3-phosphate + ADP + H(+) [RHEA:21644]

Pathway: glycerol degradation via glycerol kinase pathway (polyol metabolism) in Pediococcus argentinicus.
